MapMan bin: Solute transport > channels > CorA family
Species: Punica granatum
Database: MapMan bin assignment (PLAZA 5.0)
Identifier: 24.3.3
Parent bin: Solute transport > channels
Child terms with annotated genes: Solute transport > channels > CorA family > metal cation transporter (MRS/MGT) (8); Solute transport > channels > CorA family > metal cation transporter (CorA) (3)

Solute transport > channels > CorA family > metal cation transporter (MRS/MGT) (8):
- PGR031G1635
- PGR037G0003
- PGR102G0383
- PGR119G0112
- PGR119G0772
- PGR142G0024
- PGR142G0438
- PGR142G2521

Solute transport > channels > CorA family > metal cation transporter (CorA) (3):
- PGR031G1555
- PGR042G1945
- PGR142G0200
